# Sulfoquinovose metabolism - Rivularia sp. PCC 7116
KEGG pathway riv00566
Organism: Rivularia sp. PCC 7116 (Prokaryotes > Bacteria > Cyanobacteriota > Rivularia)
Genes are placed on KEGG's reference pathway by orthology. The organism may not use every step.

[Sulfoquinovosyldiacylglycerol (SQDG) biosynthesis, glucose-1P => SQDG (module M01048, complete in this genome)]
Step 1: D-Glucose 1-phosphate => UDP-glucose. UTP + D-Glucose 1-phosphate <=> Diphosphate + UDP-glucose (R00289, EC 2.7.7.9). Catalysed by UTP---glucose-1-phosphate uridylyltransferase: Riv7116_0927.
Step 2: UDP-glucose => UDP-6-sulfoquinovose. UDP-glucose + Sulfite <=> UDP-6-sulfoquinovose + H2O (R05775, EC 3.13.1.1). Catalysed by UDP-sulfoquinovose synthase: Riv7116_2609.
Step 3: UDP-6-sulfoquinovose + 1,2-Diacyl-sn-glycerol => Sulfoquinovosyldiacylglycerol. UDP-6-sulfoquinovose + 1,2-Diacyl-sn-glycerol <=> Sulfoquinovosyldiacylglycerol + UDP (R06867). Catalysed by sulfoquinovosyltransferase: Riv7116_2610.

[Modules complete in this genome]
* Sulfoquinovosyldiacylglycerol (SQDG) biosynthesis, glucose-1P => SQDG (M01048)
